A KEGG organism pathway
Organism: Petrimonas sp. IBARAKI (Prokaryotes > Bacteria > Bacteroidota > Petrimonas)
Genes are placed on KEGG's reference pathway by orthology. The organism may not use every step.
Only part of this genome's gene assignments is listed here.

[Reactions]
Daidzin => Daidzein. Daidzin + H2O <=> Daidzein + beta-D-Glucose (R13051, EC 3.2.1.21). Catalysed by beta-glucosidase: PEIBARAKI_4106, PEIBARAKI_4214, PEIBARAKI_6759.
Genistin => Genistein. Genistin + H2O <=> Genistein + beta-D-Glucose (R13052, EC 3.2.1.21). Catalysed by beta-glucosidase: PEIBARAKI_4106, PEIBARAKI_4214, PEIBARAKI_6759.
Rutin => Isoquercitrin. Rutin + H2O <=> Isoquercitrin + beta-L-Rhamnose (R13063, EC 3.2.1.40). Catalysed by alpha-L-rhamnosidase: PEIBARAKI_6107, PEIBARAKI_6115, PEIBARAKI_6116, PEIBARAKI_6117, PEIBARAKI_6118, PEIBARAKI_6121, PEIBARAKI_6127, PEIBARAKI_6129, PEIBARAKI_6130, PEIBARAKI_6925.
Isoquercitrin => Quercetin. Isoquercitrin + H2O <=> Quercetin + beta-D-Glucose (R13065, EC 3.2.1.21). Catalysed by beta-glucosidase: PEIBARAKI_4106, PEIBARAKI_4214, PEIBARAKI_6759.
Naringin => Naringenin 7-O-beta-D-glucoside. Naringin + H2O <=> Naringenin 7-O-beta-D-glucoside + beta-L-Rhamnose (R13064, EC 3.2.1.40). Catalysed by alpha-L-rhamnosidase: PEIBARAKI_6107, PEIBARAKI_6115, PEIBARAKI_6116, PEIBARAKI_6117, PEIBARAKI_6118, PEIBARAKI_6121, PEIBARAKI_6127, PEIBARAKI_6129, PEIBARAKI_6130, PEIBARAKI_6925.
Naringenin 7-O-beta-D-glucoside => Naringenin. Naringenin 7-O-beta-D-glucoside + H2O <=> Naringenin + beta-D-Glucose (R13081, EC 3.2.1.21). Catalysed by beta-glucosidase: PEIBARAKI_4106, PEIBARAKI_4214, PEIBARAKI_6759.

The pathway described above: Degradation of flavonoids - Petrimonas sp. IBARAKI
KEGG pathway pet00946
Class: Metabolism > Biosynthesis of other secondary metabolites
